CDP-diacylglycerol biosynthesis in Salmonirosea aquatica

Class: Phospholipid metabolism. Proteins placed by automatic annotation (unreviewed entries).

Sub-pathway: CDP-diacylglycerol from sn-glycerol 3-phosphate
Step 3 of 3: phosphatidate cytidylyltransferase (EC 2.7.7.41). Genes: GBK04_04030 (A0A7C9BAC0)
  a 1,2-diacyl-sn-glycero-3-phosphate + CTP + H(+) = a CDP-1,2-diacyl-sn-glycerol + diphosphate [RHEA:16229]
